Protein lipoylation via exogenous pathway in Eisenbergiella massiliensis

Class: Protein modification. Proteins placed by automatic annotation (unreviewed entries).

Sub-pathway: protein N(6)-(lipoyl)lysine from lipoate
Step 1 of 2: lipoate--protein ligase (EC 6.3.1.20). Genes: DXC51_02410 (A0A3E3IDM2)
  L-lysyl-[lipoyl-carrier protein] + (R)-lipoate + ATP = N(6)-[(R)-lipoyl]-L-lysyl-[lipoyl-carrier protein] + AMP + diphosphate + H(+) [RHEA:49288]
